# Tyrosine Biosynthesis (PW401108)

Organism: Tannerella forsythia
Category: Metabolic
Propagated by homology from PW000806

## Summary
Tyrosine is one of the amino acid used in protein synthesis. The tyrosine biosynthesis pathways is connected with the chorismate biosynthesis pathway. Chorismate biosynthesis produce the chorismate, which can further be converted to prephenate by T-protein. Combined with cofactor, NAD, prephenate has been further converted to 4-Hydroxyphenylpyruvic acid by T-protein with generated NADH and carbon dioxide. Tyrosine aminotransferase catalyzes 4-Hydroxyphenylpyruvic acid to tyrosine, and also converts glutamic acid to oxoglutaric acid. Tyrosine will be further catalyzed into various molecules such as 2-iminoacetate, p-Cresol, 5'Deoxyadenosine and L-Methionine; or it will be exported from cell via the lysine exporter.

## Proteins
Phospho-2-dehydro-3-deoxyheptonate aldolase; Aspartate aminotransferase

## Genes in the diagram
CLI86_08495, aroF, CLI86_10390

## Compounds and other labels in the diagram
2-iminoacetate; 4-Hydroxyphenylpyruvic acid; 5'-Deoxyadenosine; Carbon dioxide; Chorismate; Hydrogen Ion; L-Glutamic acid; L-Methionine; L-Tyrosine; NAD; NADH; NADP; NADPH; O-Phosphotyrosine; Oxoglutaric acid; p-Cresol; Phosphate; Prephenate; Protein; S-Adenosylmethionine; Water

## Reactions among these elements
1. L-Tyrosine + Oxoglutaric acid <=> 4-Hydroxyphenylpyruvic acid + L-Glutamic acid; catalyst: Aspartate aminotransferase